A KEGG organism pathway
Organism: Pseudorhizobium flavum (Prokaryotes > Bacteria > Alphaproteobacteria > Pseudorhizobium)
Derived from the reference map by orthology, which does not show that the pathway is active here.
Only part of this genome's gene assignments is listed here.

Reactions
  2-Hydroxymuconate <=> gamma-Oxalocrotonate (R03966, EC 5.3.2.6). Catalysed by 4-oxalocrotonate tautomerase: RFYW14_00213, RFYW14_02882.

This pathway is Dioxin degradation - Pseudorhizobium flavum.
KEGG pathway rfv00621
Class: Metabolism > Xenobiotics biodegradation and metabolism
